MapMan bin: Vesicle trafficking > endocytic trafficking > ESCRT-mediated sorting > ESCRT-III complex > regulatory component PROS
Species: Durio zibethinus
Database: MapMan bin assignment (PLAZA 5.0)
Identifier: 22.4.1.3.8
Parent bin: Vesicle trafficking > endocytic trafficking > ESCRT-mediated sorting > ESCRT-III complex

Genes assigned to this bin (1):
- Duzib248G1033
